Lipopolysaccharide biosynthesis - Leadbetterella byssophila
KEGG pathway lby00540
Organism: Leadbetterella byssophila (Prokaryotes > Bacteria > Bacteroidota > Leadbetterella)
Projected from a reference pathway through KEGG orthologs, so not all of it need apply to this organism.
Class: Metabolism > Glycan biosynthesis and metabolism

KDO2-lipid A biosynthesis, Raetz pathway, LpxL-LpxM type (module M00060, partly present)
1) UDP-N-acetyl-alpha-D-glucosamine => UDP-3-O-(3-hydroxytetradecanoyl)-N-acetylglucosamine. (3R)-3-Hydroxytetradecanoyl-[acyl-carrier protein] + UDP-N-acetyl-alpha-D-glucosamine <=> Acyl-carrier protein + UDP-3-O-(3-hydroxytetradecanoyl)-N-acetylglucosamine (R04567, EC 2.3.1.129). Catalysed by UDP-N-acetylglucosamine acyltransferase: Lbys_1661.
2) UDP-3-O-(3-hydroxytetradecanoyl)-N-acetylglucosamine => UDP-3-O-(3-hydroxytetradecanoyl)-D-glucosamine. UDP-3-O-(3-hydroxytetradecanoyl)-N-acetylglucosamine + H2O <=> UDP-3-O-(3-hydroxytetradecanoyl)-D-glucosamine + Acetate (R04587, EC 3.5.1.108). Catalysed by UDP-3-O-[3-hydroxymyristoyl] N-acetylglucosamine deacetylase / 3-hydroxyacyl-[acyl-carrier-protein] dehydratase: Lbys_1662.
3) UDP-3-O-(3-hydroxytetradecanoyl)-D-glucosamine => UDP-2,3-bis(3-hydroxytetradecanoyl)glucosamine. UDP-3-O-(3-hydroxytetradecanoyl)-D-glucosamine + (3R)-3-Hydroxytetradecanoyl-[acyl-carrier protein] <=> UDP-2,3-bis(3-hydroxytetradecanoyl)glucosamine + Acyl-carrier protein (R04550, EC 2.3.1.191). Catalysed by UDP-3-O-[3-hydroxymyristoyl] glucosamine N-acyltransferase: Lbys_1663.
4) UDP-2,3-bis(3-hydroxytetradecanoyl)glucosamine => Lipid X. UDP-2,3-bis(3-hydroxytetradecanoyl)glucosamine + H2O <=> UMP + Lipid X (R04549, EC 3.6.1.54). Catalysed by UDP-2,3-diacylglucosamine hydrolase: Lbys_2996.
5) UDP-2,3-bis(3-hydroxytetradecanoyl)glucosamine + Lipid X => Lipid A disaccharide. UDP-2,3-bis(3-hydroxytetradecanoyl)glucosamine + Lipid X <=> UDP + Lipid A disaccharide (R04606, EC 2.4.1.182). Catalysed by lipid-A-disaccharide synthase: Lbys_1745.
6) Lipid A disaccharide => 2,3,2'3'-Tetrakis(3-hydroxytetradecanoyl)-D-glucosaminyl-1,6-beta-D-glucosamine 1,4'-bisphosphate. ATP + Lipid A disaccharide <=> ADP + 2,3,2'3'-Tetrakis(3-hydroxytetradecanoyl)-D-glucosaminyl-1,6-beta-D-glucosamine 1,4'-bisphosphate (R04657, EC 2.7.1.130). Catalysed by tetraacyldisaccharide 4'-kinase: Lbys_0735.
7) 2,3,2'3'-Tetrakis(3-hydroxytetradecanoyl)-D-glucosaminyl-1,6-beta-D-glucosamine 1,4'-bisphosphate => 3-Deoxy-D-manno-octulosonyl-lipid IV(A). 2,3,2'3'-Tetrakis(3-hydroxytetradecanoyl)-D-glucosaminyl-1,6-beta-D-glucosamine 1,4'-bisphosphate + CMP-3-deoxy-D-manno-octulosonate <=> 3-Deoxy-D-manno-octulosonyl-lipid IV(A) + CMP (R04658, EC 2.4.99.12). Catalysed by 3-deoxy-D-manno-octulosonic-acid transferase: Lbys_2116.
8) 3-Deoxy-D-manno-octulosonyl-lipid IV(A) => KDO2-lipid IVA. 3-Deoxy-D-manno-octulosonyl-lipid IV(A) + CMP-3-deoxy-D-manno-octulosonate <=> KDO2-lipid IVA + CMP (R05074, EC 2.4.99.13). Catalysed by 3-deoxy-D-manno-octulosonic-acid transferase: Lbys_2116.
9) KDO2-lipid IVA => Lauroyl-KDO2-lipid IV(A). Dodecanoyl-[acyl-carrier protein] + KDO2-lipid IVA <=> Lauroyl-KDO2-lipid IV(A) + Acyl-carrier protein (R05146, EC 2.3.1.241). Catalysed by Kdo2-lipid IVA lauroyltransferase/acyltransferase: Lbys_1157.
10) Lauroyl-KDO2-lipid IV(A) => KDO2-lipid A. Reaction R05075. No gene is listed for this step.

Further reactions
  Octadecanoyl-[acyl-carrier protein] + H. pylori KDO2-lipid IVA <=> Stearoyl-KDO2-lipid IVA + Acyl-carrier protein (R12193, EC 2.3.1.-). Catalysed by Kdo2-lipid IVA lauroyltransferase/acyltransferase: Lbys_1157.
  3-Deoxy-D-manno-octulosonyl-lipid IV(A) + CMP-3-deoxy-D-manno-octulosonate <=> Di[3-deoxy-D-manno-octulosonyl]-lipid IV(A) + CMP (R06285, EC 2.4.99.13). Catalysed by 3-deoxy-D-manno-octulosonic-acid transferase: Lbys_2116.
